Lipoprotein biosynthesis (diacylglyceryl transfer) in Plesiomonas shigelloides 302-73

Class: Protein modification. Proteins placed by automatic annotation (unreviewed entries).

Member: phosphatidylglycerol--prolipoprotein diacylglyceryl transferase (EC 2.5.1.145). Genes: lgt (PLESHI_15148, R8AMN3)
  L-cysteinyl-[prolipoprotein] + a 1,2-diacyl-sn-glycero-3-phospho-(1'-sn-glycerol) = an S-1,2-diacyl-sn-glyceryl-L-cysteinyl-[prolipoprotein] + sn-glycerol 1-phosphate + H(+) [RHEA:56712]
